A KEGG organism pathway
Organism: Turicibacter sanguinis (Prokaryotes > Bacteria > other Bacillota > Turicibacter)
Genes are placed on KEGG's reference pathway by orthology. The organism may not use every step.

Reactions
  Indole-3-acetaldehyde => Indole-3-acetate. Indole-3-acetaldehyde + NAD+ + H2O <=> Indole-3-acetate + NADH + H+ (R02678, EC 1.2.1.3). Catalysed by aldehyde dehydrogenase (NAD+): HLK68_13975.
  5-Hydroxyindoleacetaldehyde => 5-Hydroxyindoleacetate. 5-Hydroxyindoleacetaldehyde + NAD+ + H2O <=> 5-Hydroxyindoleacetate + H+ + NADH (R04903, EC 1.2.1.3). Catalysed by aldehyde dehydrogenase (NAD+): HLK68_13975.

This pathway is Tryptophan metabolism - Turicibacter sanguinis.
KEGG pathway tsg00380
Class: Metabolism > Amino acid metabolism
